Organism: Thermobifida cellulosilytica TB100. Proteins placed by automatic annotation (unreviewed entries).

Other members. Genes: lspA (AC529_04005, A0A147KL54)

Pathway: lipoprotein biosynthesis (signal peptide cleavage) (protein modification) in Thermobifida cellulosilytica TB100.
